# A0A0G2K130
Organism: Rattus norvegicus (translated from human by orthology)
Modification: phosphorylation
Evidence: text mining, prediction, high-throughput screens or automatic expansion of pathway diagrams; not curated as such by hand; the effect may be indirect

Proteins and sites reported downstream:
1. Nfkbia: Ser36 [Sparser; PMID 12110144]